Heme O biosynthesis in Saltatorellus ferox

Class: Porphyrin-containing compound metabolism. Proteins placed by automatic annotation (unreviewed entries).

Sub-pathway: heme O from protoheme
Step 1 of 1: heme o synthase (EC 2.5.1.141). Genes: ctaB1 (Poly30_17590, A0A518EQ90)
  heme b + (2E,6E)-farnesyl diphosphate + H2O = Fe(II)-heme o + diphosphate [RHEA:28070]
